Dimethylallyl diphosphate biosynthesis in Odobenus rosmarus divergens

Class: Isoprenoid biosynthesis. Proteins placed by automatic annotation (unreviewed entries).

Sub-pathway: dimethylallyl diphosphate from isopentenyl diphosphate
Step 1 of 1: isopentenyl-diphosphate Delta-isomerase (EC 5.3.3.2). Genes: IDI1 (A0A2U3WXY2)
  isopentenyl diphosphate = dimethylallyl diphosphate [RHEA:23284]
